A KEGG organism pathway
Organism: Athene noctua (little owl) (Eukaryotes > Animals > Birds > Strigiformes)
Genes are placed on KEGG's reference pathway by orthology. The organism may not use every step.
Only part of this genome's gene assignments is listed here.

Interactions and regulation (reference wiring, genes placed by orthology)
* HGS binds TSG101.
* TNPO3 binds CPSF6/CPSF7.
* CPSF6/CPSF7 binds TNPO3.

Genes
* FURIN (141965472): furin [K01349; EC 3.4.21.75]
* 141957131: C-C chemokine receptor type 5 [K04180]
* CXCR4 (141962488): C-X-C chemokine receptor type 4 [K04189]
* EP300 (141959116): E1A/CREB-binding protein [K04498; EC 2.3.1.48]
* CREBBP (141966751): E1A/CREB-binding protein [K04498; EC 2.3.1.48]
* KAT2B (141958052): histone acetyltransferase [K06062; EC 2.3.1.48]
* PIN1 (141972132): peptidyl-prolyl cis-trans isomerase NIMA-interacting 1 [K09578; EC 5.2.1.8]
* MAP1A (141965732): microtubule-associated protein 1 [K10429]
* MAP1S (141970826): microtubule-associated protein 1 [K10429]
* MAP1B (141974029): microtubule-associated protein 1 [K10429]
* SMARCB1 (141967490): SWI/SNF-related matrix-associated actin-dependent regulator of chromatin subfamily B member 1 [K11648]
* HGS (141967733): hepatocyte growth factor-regulated tyrosine kinase substrate [K12182]
* TSG101 (141966121): ESCRT-I complex subunit TSG101 [K12183]
* CHMP6 (141967829): charged multivesicular body protein 6 [K12195]
* XPO1 (141962741): exportin-1 [K14290]
* NUP153 (141957738): nuclear pore complex protein Nup153 [K14296]
* CPSF6 (141959240): cleavage and polyadenylation specificity factor subunit 6/7 [K14398]
* CPSF7 (141966042): cleavage and polyadenylation specificity factor subunit 6/7 [K14398]
* 141971728: interferon-induced GTP-binding protein Mx [K14754]
* SUPT4H1 (141968313): transcription elongation factor SPT4 [K15171]
* SUPT5H (141974157): transcription elongation factor SPT5 [K15172]
* NELFA (141959955): negative elongation factor A [K15179]
* CCNT2 (141962842): cyclin T [K15188]
* CCNT1 (141971985): cyclin T [K15188]
* TNPO3 (141959477): transportin-3 [K15436]
* BICD1 (141958961): protein bicaudal D [K18739]
* BICD2 (141964068): protein bicaudal D [K18739]
* SAMHD1 (141967013): deoxynucleoside triphosphate triphosphohydrolase SAMHD1 [K22544; EC 3.1.5.-]
* MDFIC (141959309): MyoD family inhibitor domain-containing protein [K27688]

Name of this pathway: Viral life cycle - HIV-1 - Athene noctua (little owl)
KEGG pathway anoc03250
Class: Genetic Information Processing > Information processing in viruses
